# Lipid metabolism > glycerolipid biosynthesis > cardiolipin > cardiolipin synthase

Organism: Coffea canephora
Source: MapMan bin assignment (PLAZA 5.0)

Genes assigned to this bin (1):
- Cc09_g01900

Identifier: 5.2.8.1
Parent bin: Lipid metabolism > glycerolipid biosynthesis > cardiolipin
